Reactions with no subsystem in unclassified Bacteroides (metagenomic species pangenome msp_0799) (part 2 of 2)
Subsystem of Gut microbiome atlas model msp_0799, a genome-scale metabolic model of unclassified Bacteroides (metagenomic species pangenome msp_0799). It holds 456 reactions.

238. NADPH:protein-disulfide oxidoreductase, EC 1.8.1.8
   NADP + Protein dithiol <-> NADPH + H+ + Protein disulfide  (cytosol)

239. S-(2-Hydroxyacyl)glutathione hydrolase, EC 3.1.2.6
   H2O + S-(2-Hydroxyacyl)glutathione -> GSH + 2-Hydroxy carboxylate  (cytosol)

240. arsenate reductase, EC 1.20.4.1
   2 GSH + 2 H+ + Arsenate <-> H2O + Oxidized glutathione + Arsenite  (cytosol)

241. Aminoacyl-tRNA aminoacylhydrolase, EC 3.1.1.29
   H2O + N-Substituted aminoacyl-tRNA -> H+ + tRNA + N-Substituted amino acid  (cytosol)

242. Digalactosyl-diacylglycerol galactohydrolase, EC 3.2.1.22
   H2O + DGDG -> Galactose + MGDG  (cytosol)

243. UDP-N-acetyl-D-galactosamine:D-glucuronyl-N-acetyl-1,3-beta-D-, EC 2.4.1.175
   UDP-N-acetyl-D-galactosamine + D-Glucuronyl-N-acetyl-1,3-beta-D-galactosaminylproteoglycan <-> UDP + N-Acetyl-beta-D-galactosaminyl-1,4-beta-D-glucuronyl-N-acetyl-1,3- beta-D-galactosaminylproteoglycan  (cytosol)

244. rxn06760, EC 3.2.1.18
   H2O + GD1a -> Neu5Ac + GM1  (cytosol)

245. D-Galactosyl-N-acetyl-D-galactosaminyl-(N-acetylneuraminyl)-D-, EC 3.2.1.23
   H2O + GM1 -> Galactose + GM2  (cytosol)

246. rxn06752, EC 3.2.1.18
   H2O + GM2 -> Neu5Ac + GA2  (cytosol)

247. Cyanoglycoside glucohydrolase, EC 3.2.1.21
   H2O + Cyanoglycoside -> D-Glucose + Cyanohydrin  (cytosol)

248. rxn06889, EC 1.1.1.1
   cis-3-Chloro-2-propene-1-ol -> 2 H+ + cis-3-Chloroallyl aldehyde  (cytosol)

249. Formyl-L-methionyl peptide amidohydrolase, EC 3.5.1.88
   H2O + Formyl-L-methionyl peptide <-> Formate + H+ + Methionyl peptide  (cytosol)

250. rubredoxin:superoxide oxidoreductase, EC 1.15.1.2
   2 H+ + O2- + Reduced rubredoxin <-> H2O2 + Oxidized rubredoxin  (cytosol)

251. rxn07056, EC 3.5.1.1, 3.5.1.2, 3.5.1.3, 3.5.1.4, 3.5.1.5, 3.5.1.6, 3.5.1.12, 3.5.1.19, 3.5.1.20, 3.5.1.29, 3.5.1.30, 3.5.1.35, 3.5.1.38, 3.5.1.42, 3.5.1.43, 3.5.1.44
   H2O + Amide -> NH3 + Carboxylic acid  (cytosol)

252. rxn07059, EC 3.5.3.5, 3.5.3.6, 3.5.3.9, 3.5.3.12, 3.5.3.13
   NH3 + Amide -> H2O + H+ + Amidines  (cytosol)

253. alpha-D-glucuronate:N-acetyl-beta-D-galactosaminyl-(1->4)-beta-D-, EC 2.4.1.226
   UDPglucuronate + N-Acetyl-beta-D-galactosaminyl-(1->4)-beta-D- glucuronosylproteoglycan <-> UDP + beta-D-Glucuronosyl-(1->3)-N-acetyl-beta-D-galactosaminyl-(1->4)- beta-D-glucuronosylproteoglycan  (cytosol)

254. 3-oxoacyl-[acyl-carrier-protein] reductase (n-C12:1), EC 1.1.1.100
   NADPH + H+ + 3-oxo-cis-dodec-5-enoyl-[acyl-carrier protein] -> NADP + (R)-3-hydroxy-cis-dodec-5-enoyl-[acyl-carrier protein]  (cytosol)

255. 3-oxoacyl-[acyl-carrier-protein] reductase (n-C14:1), EC 1.1.1.100
   NADPH + H+ + 3-oxo-cis-myristol-7-eoyl-[acyl-carrier protein] -> NADP + (R)-3-hydroxy-cis-myristol-7-eoyl-[acyl-carrier protein]  (cytosol)

256. 3-oxoacyl-[acyl-carrier-protein] reductase (n-C16:1), EC 1.1.1.100
   NADPH + H+ + 3-oxo-cis-palm-9-eoyl-[acyl-carrier protein] -> NADP + (R)-3-hydroxy-cis-palm-9-eoyl-[acyl-carrier protein]  (cytosol)

257. 3-oxoacyl-[acyl-carrier-protein] reductase (n-C18:0), EC 1.1.1.100
   NADPH + H+ + 3-Oxooctadecanoyl-[acyl-carrier protein] -> NADP + R-3-Hydroxyoctadecanoyl-acyl-carrierprotein-  (cytosol)

258. 3-oxoacyl-[acyl-carrier-protein] reductase (n-C18:1), EC 1.1.1.100
   NADPH + H+ + 3-oxo-cis-vacc-11-enoyl-[acyl-carrier protein] -> NADP + (R)-3-hydroxy-cis-vacc-11-enoyl-[acyl-carrier protein]  (cytosol)

259. 3-oxoacyl-[acyl-carrier-protein] reductase (n-C4:0), EC 1.1.1.100
   NADPH + H+ + Acetoacetyl-ACP -> NADP + (R)-3-Hydroxyacyl-[acyl-carrier protein]  (cytosol)

260. Biotin synthase, EC 2.8.1.6
   S-Adenosyl-L-methionine + S + Dethiobiotin -> L-Methionine + H+ + BIOT + 5'-Deoxyadenosine  (cytosol)

261. diacylglycerol kinase (n-C12:0), EC 2.7.1.107
   ATP + 1,2-Diacyl-sn-glycerol didodecanoyl -> ADP + 1,2-didodecanoyl-sn-glycerol 3-phosphate  (cytosol)

262. diacylglycerol kinase (n-C14:0), EC 2.7.1.107
   ATP + 1,2-Diacyl-sn-glycerol ditetradecanoyl -> ADP + 1,2-ditetradecanoyl-sn-glycerol 3-phosphate  (cytosol)

263. diacylglycerol kinase (n-C14:1), EC 2.7.1.107
   ATP + 1,2-Diacyl-sn-glycerol ditetradec-7-enoyl -> ADP + 1,2-ditetradec-7-enoyl-sn-glycerol 3-phosphate  (cytosol)

264. 1-tetradec-7-enoyl-sn-glycerol 3-phosphate O-acyltransferase (n-C14:1), EC 2.3.1.51
   Tetradecenoyl-ACP + 1-tetradec-7-enoyl-sn-glycerol 3-phosphate <-> ACP + 1,2-ditetradec-7-enoyl-sn-glycerol 3-phosphate  (cytosol)

265. acyl-[acyl-carrier-protein] synthetase (n-C14:0), EC 6.2.1.20
   ATP + H+ + Myristic acid + ACP <-> PPi + AMP + Myristoyl-ACP  (cytosol)

266. 1-tetradecanoyl-sn-glycerol 3-phosphate O-acyltransferase (n-C14:0), EC 2.3.1.51
   Myristoyl-ACP + 1-tetradecanoyl-sn-glycerol 3-phosphate -> ACP + 1,2-ditetradecanoyl-sn-glycerol 3-phosphate  (cytosol)

267. acyl-[acyl-carrier-protein] synthetase  (n-C14:1), EC 6.2.1.20
   ATP + H+ + ACP + tetradecenoate <-> PPi + AMP + Tetradecenoyl-ACP  (cytosol)

268. fatty-acyl-ACP hydrolase, EC 3.1.2.14
   H2O + Tetradecenoyl-ACP -> H+ + ACP + tetradecenoate  (cytosol)

269. acyl-[acyl-carrier-protein] synthetase  (n-C16:0), EC 6.2.1.20
   ATP + H+ + Palmitate + ACP <-> PPi + AMP + Palmitoyl-ACP  (cytosol)

270. 1-hexadecanoyl-sn-glycerol 3-phosphate O-acyltransferase (n-C16:0), EC 2.3.1.51
   Palmitoyl-ACP + 1-hexadecanoyl-sn-glycerol 3-phosphate -> ACP + 1,2-dihexadecanoyl-sn-glycerol 3-phosphate  (cytosol)

271. acyl-[acyl-carrier-protein] synthetase  (n-C16:1), EC 6.2.1.20
   ATP + H+ + ACP + hexadecenoate <-> PPi + AMP + Hexadecenoyl-ACP  (cytosol)

272. 1-hexadec-7-enoyl-sn-glycerol 3-phosphate O-acyltransferase (n-C16:1), EC 2.3.1.51
   Hexadecenoyl-ACP + 1-hexadec-9-enoyl-sn-glycerol 3-phosphate -> ACP + 1,2-dihexadec-9-enoyl-sn-glycerol 3-phosphate  (cytosol)

273. acyl-[acyl-carrier-protein] synthetase  (n-C18:1), EC 6.2.1.20
   ATP + H+ + ACP + octadecenoate -> PPi + AMP + Octadecenoyl-ACP  (cytosol)

274. 1-octadec-7-enoyl-sn-glycerol 3-phosphate O-acyltransferase (n-C18:1), EC 2.3.1.51
   Octadecenoyl-ACP + 1-octadec-11-enoyl-sn-glycerol 3-phosphate <-> ACP + 1,2-dioctadec-11-enoyl-sn-glycerol 3-phosphate  (cytosol)

275. acyl-[acyl-carrier-protein] synthetase  (n-C12:0), EC 6.2.1.20
   ATP + H+ + ddca + ACP <-> PPi + AMP + Dodecanoyl-ACP  (cytosol)

276. 1-tetradecanoyl-sn-glycerol 3-phosphate O-acyltransferase (n-C12:0), EC 2.3.1.51
   Dodecanoyl-ACP + 1-dodecanoyl-sn-glycerol 3-phosphate -> ACP + 1,2-didodecanoyl-sn-glycerol 3-phosphate  (cytosol)

277. acyl-[acyl-carrier-protein] synthetase  (n-C8:0), EC 6.2.1.20
   ATP + H+ + octanoate + ACP <-> PPi + AMP + Octanoyl-ACP  (cytosol)

278. fatty-acyl-ACP hydrolase, EC 3.1.2.14
   H2O + Octadecenoyl-ACP -> H+ + ACP + octadecenoate  (cytosol)

279. 2-acyl-glycerophospho-ethanolamine acyltransferase (n-C18:1), EC 2.3.1.40
   ATP + H+ + octadecenoate + 2-Acyl-sn-glycero-3-phosphoethanolamine octadec-11-enoyl -> PPi + AMP + phosphatidylethanolamine dioctadec-11-enoyl  (cytosol)

280. 2-acyl-glycerophospho-glycerol acyltransferase (n-C18:1), EC 2.3.1.40
   ATP + H+ + octadecenoate + 2-Acyl-sn-glycero-3-phosphoglycerol octadec-11-enoyl -> PPi + AMP + Phosphatidylglycerol dioctadec-11-enoyl  (cytosol)

281. fatty-acid-CoA ligase (octadecenoate transport via vectoral Co-A coupling), EC 6.2.1.3
   ATP + CoA + H+ + octadecenoate -> PPi + AMP + Octadecenoyl-CoA  (cytosol)

282. fatty-acyl-ACP hydrolase, EC 3.1.2.14
   H2O + Hexadecenoyl-ACP -> H+ + ACP + hexadecenoate  (cytosol)

283. 2-acyl-glycerophospho-ethanolamine acyltransferase (n-C16:1), EC 2.3.1.40
   ATP + H+ + hexadecenoate + 2-Acyl-sn-glycero-3-phosphoethanolamine hexadec-9-enoyl -> PPi + AMP + phosphatidylethanolamine dihexadec-9enoyl  (cytosol)

284. 2-acyl-glycerophospho-glycerol acyltransferase (n-C16:1), EC 2.3.1.40
   ATP + H+ + hexadecenoate + 2-Acyl-sn-glycero-3-phosphoglycerol hexadec-9-enoyl -> PPi + AMP + Phosphatidylglycerol dihexadec-9-enoyl  (cytosol)

285. fatty-acid-CoA ligase (hexadecenoate transport via vectoral Co-A coupling), EC 6.2.1.3
   ATP + CoA + H+ + hexadecenoate -> PPi + AMP + Hexadecenoyl-CoA  (cytosol)

286. 2-acyl-glycerophospho-ethanolamine acyltransferase (n-C14:1), EC 2.3.1.40
   ATP + H+ + tetradecenoate + 2-Acyl-sn-glycero-3-phosphoethanolamine tetradec-7-enoyl -> PPi + AMP + phosphatidylethanolamine ditetradec-7-enoyl  (cytosol)

287. 2-acyl-glycerophospho-glycerol acyltransferase (n-C14:1), EC 2.3.1.40
   ATP + H+ + tetradecenoate + 2-Acyl-sn-glycero-3-phosphoglycerol tetradec-7-enoyl -> PPi + AMP + Phosphatidylglycerol ditetradec-7-enoyl  (cytosol)

288. fatty-acid-CoA ligase (tetradecenoate transport via vectoral Co-A coupling), EC 6.2.1.3
   ATP + CoA + H+ + tetradecenoate -> PPi + AMP + Tetradecenoyl-CoA  (cytosol)

289. diacylglycerol kinase (n-C16:0), EC 2.7.1.107
   ATP + 1,2-Diacyl-sn-glycerol dihexadecanoyl -> ADP + 1,2-dihexadecanoyl-sn-glycerol 3-phosphate  (cytosol)

290. diacylglycerol kinase (n-C16:1), EC 2.7.1.107
   ATP + 1,2-Diacyl-sn-glycerol dihexadec-9-enoyl -> ADP + 1,2-dihexadec-9-enoyl-sn-glycerol 3-phosphate  (cytosol)

291. diacylglycerol kinase (n-C18:0), EC 2.7.1.107
   ATP + 1,2-Diacyl-sn-glycerol dioctadecanoyl -> ADP + 1,2-dioctadecanoyl-sn-glycerol 3-phosphate  (cytosol)

292. diacylglycerol kinase (n-C18:1), EC 2.7.1.107
   ATP + 1,2-Diacyl-sn-glycerol dioctadec-11-enoyl -> ADP + 1,2-dioctadec-11-enoyl-sn-glycerol 3-phosphate  (cytosol)

293. enoyl-[acyl-carrier-protein] reductase (NADH) (n-C12:1), EC 1.3.1.9
   NADH + H+ + trans-3-cis-5-dodecenoyl-[acyl-carrier protein] -> NAD + cis-dodec-5-enoyl-[acyl-carrier protein]  (cytosol)

294. enoyl-[acyl-carrier-protein] reductase (NADPH) (n-C12:1), EC 1.3.1.10
   NADPH + H+ + trans-3-cis-5-dodecenoyl-[acyl-carrier protein] -> NADP + cis-dodec-5-enoyl-[acyl-carrier protein]  (cytosol)

295. enoyl-[acyl-carrier-protein] reductase (NADH) (n-C14:1), EC 1.3.1.9
   NADH + H+ + trans-3-cis-7-myristoleoyl-[acyl-carrier protein] -> NAD + Tetradecenoyl-ACP  (cytosol)

296. enoyl-[acyl-carrier-protein] reductase (NADPH) (n-C14:1), EC 1.3.1.10
   NADPH + H+ + trans-3-cis-7-myristoleoyl-[acyl-carrier protein] -> NADP + Tetradecenoyl-ACP  (cytosol)

297. enoyl-[acyl-carrier-protein] reductase (NADH) (n-C16:1), EC 1.3.1.9
   NADH + H+ + trans-3-cis-9-palmitoleoyl-[acyl-carrier protein] -> NAD + Hexadecenoyl-ACP  (cytosol)

298. enoyl-[acyl-carrier-protein] reductase (NADPH) (n-C16:1), EC 1.3.1.10
   NADPH + H+ + trans-3-cis-9-palmitoleoyl-[acyl-carrier protein] -> NADP + Hexadecenoyl-ACP  (cytosol)

299. enoyl-[acyl-carrier-protein] reductase (NADH) (n-C18:0), EC 1.3.1.9
   NADH + H+ + trans-octadec-2-enoyl-[acyl-carrier protein] -> NAD + Octadecanoyl-ACP  (cytosol)

300. 1-octadecanoyl-sn-glycerol 3-phosphate O-acyltransferase (n-C18:0), EC 2.3.1.51
   Octadecanoyl-ACP + 1-octadecanoyl-sn-glycerol 3-phosphate -> ACP + 1,2-dioctadecanoyl-sn-glycerol 3-phosphate  (cytosol)

301. enoyl-[acyl-carrier-protein] reductase (NADPH) (n-C18:0), EC 1.3.1.10
   NADPH + H+ + trans-octadec-2-enoyl-[acyl-carrier protein] -> NADP + Octadecanoyl-ACP  (cytosol)

302. enoyl-[acyl-carrier-protein] reductase (NADH) (n-C18:1), EC 1.3.1.9
   NADH + H+ + trans-3-cis-11-vacceoyl-[acyl-carrier protein] -> NAD + Octadecenoyl-ACP  (cytosol)

303. enoyl-[acyl-carrier-protein] reductase (NADPH) (n-C18:1), EC 1.3.1.10
   NADPH + H+ + trans-3-cis-11-vacceoyl-[acyl-carrier protein] -> NADP + Octadecenoyl-ACP  (cytosol)

304. 3-hydroxyacyl-CoA dehydratase (3-hydroxyoctadecanoyl-CoA), EC 4.2.1.17
   H2O + (2E)-Octadecenoyl-CoA -> (S)-3-Hydroxyoctadecanoyl-CoA  (cytosol)

305. fatty-acid-CoA ligase (decanoate transport via vectoral Co-A coupling), EC 6.2.1.3
   ATP + CoA + H+ + Decanoate -> PPi + AMP + Decanoyl-CoA  (cytosol)

306. fatty-acid-CoA ligase (hexanoate transport via vectoral Co-A coupling), EC 6.2.1.3
   ATP + CoA + H+ + Hexanoate -> PPi + AMP + Hexanoyl-CoA  (cytosol)

307. fatty-acid-CoA ligase (octanoate transport via vectoral Co-A coupling), EC 6.2.1.3
   ATP + CoA + H+ + octanoate -> PPi + AMP + Octanoyl-CoA  (cytosol)

308. Glycerophosphodiester phosphodiesterase (Glycerophosphoserine), EC 3.1.4.46
   H2O + Glycerophosphoserine -> L-Serine + Glycerol-3-phosphate  (cytosol)

309. Lysophospholipase L1 (2-acylglycerophosphotidate, n-C12:0) (periplasm), EC 3.1.1.5
   H2O + 1-dodecanoyl-sn-glycerol 3-phosphate -> H+ + Glycerol-3-phosphate + ddca  (cytosol)

310. 2-acyl-glycerophospho-ethanolamine acyltransferase (n-C12:0), EC 2.3.1.40
   ATP + H+ + ddca + 2-Acyl-sn-glycero-3-phosphoethanolamine dodecanoyl -> PPi + AMP + phosphatidylethanolamine didodecanoyl  (cytosol)

311. 2-acyl-glycerophospho-glycerol acyltransferase (n-C12:0), EC 2.3.1.40
   ATP + H+ + ddca + 2-Acyl-sn-glycero-3-phosphoglycerol dodecanoyl -> PPi + AMP + Phosphatidylglycerol didodecanoyl  (cytosol)

312. fatty-acid-CoA ligase (dodecanoate transport via vectoral Co-A coupling), EC 6.2.1.3
   ATP + CoA + H+ + ddca -> PPi + AMP + Lauroyl-CoA  (cytosol)

313. Lysophospholipase L1 (2-acylglycerophosphotidate, n-C14:0) (periplasm), EC 3.1.1.5
   H2O + 1-tetradecanoyl-sn-glycerol 3-phosphate -> H+ + Glycerol-3-phosphate + Myristic acid  (cytosol)

314. 2-acyl-glycerophospho-ethanolamine acyltransferase (n-C14:0), EC 2.3.1.40
   ATP + H+ + Myristic acid + 2-Acyl-sn-glycero-3-phosphoethanolamine tetradecanoyl -> PPi + AMP + phosphatidylethanolamine ditetradecanoyl  (cytosol)

315. 2-acyl-glycerophospho-glycerol acyltransferase (n-C14:0), EC 2.3.1.40
   ATP + H+ + Myristic acid + 2-Acyl-sn-glycero-3-phosphoglycerol tetradecanoyl -> PPi + AMP + Phosphatidylglycerol ditetradecanoyl  (cytosol)

316. Lysophospholipase L1 (2-acylglycerophosphotidate, n-C14:1) (periplasm), EC 3.1.1.5
   H2O + 1-tetradec-7-enoyl-sn-glycerol 3-phosphate -> H+ + Glycerol-3-phosphate + tetradecenoate  (cytosol)

317. Lysophospholipase L1 (2-acylglycerophosphotidate, n-C16:0) (periplasm), EC 3.1.1.5
   H2O + 1-hexadecanoyl-sn-glycerol 3-phosphate -> H+ + Glycerol-3-phosphate + Palmitate  (cytosol)

318. 2-acyl-glycerophospho-ethanolamine acyltransferase (n-C16:0), EC 2.3.1.40
   ATP + H+ + Palmitate + 2-Acyl-sn-glycero-3-phosphoethanolamine (n-C16:0) -> PPi + AMP + phosphatidylethanolamine dihexadecanoyl  (cytosol)

319. 2-acyl-glycerophospho-glycerol acyltransferase (n-C16:0), EC 2.3.1.40
   ATP + H+ + Palmitate + 2-Acyl-sn-glycero-3-phosphoglycerol hexadecanoyl -> PPi + AMP + Phosphatidylglycerol dihexadecanoyl  (cytosol)

320. Lysophospholipase L1 (2-acylglycerophosphotidate, n-C16:1) (periplasm), EC 3.1.1.5
   H2O + 1-hexadec-9-enoyl-sn-glycerol 3-phosphate -> H+ + Glycerol-3-phosphate + hexadecenoate  (cytosol)

321. Lysophospholipase L1 (2-acylglycerophosphotidate, n-C18:0) (periplasm), EC 3.1.1.5
   H2O + 1-octadecanoyl-sn-glycerol 3-phosphate -> H+ + Glycerol-3-phosphate + ocdca  (cytosol)

322. 2-acyl-glycerophospho-ethanolamine acyltransferase (n-C18:0), EC 2.3.1.40
   ATP + H+ + ocdca + 2-Acyl-sn-glycero-3-phosphoethanolamine (n-C18:0) -> PPi + AMP + phosphatidylethanolamine dioctadecanoyl  (cytosol)

323. 2-acyl-glycerophospho-glycerol acyltransferase (n-C18:0), EC 2.3.1.40
   ATP + H+ + ocdca + 2-Acyl-sn-glycero-3-phosphoglycerol octadecanoyl -> PPi + AMP + Phosphatidylglycerol dioctadecanoyl  (cytosol)

324. fatty-acid-CoA ligase (octadecanoate transport via vectoral Co-A coupling), EC 6.2.1.3
   ATP + CoA + H+ + ocdca -> PPi + AMP + strcoa  (cytosol)

325. stearoyl-1-acylglycerol-3-phosphate O-acyltransferase, EC 2.3.1.51
   strcoa + 1-octadecanoyl-sn-glycerol 3-phosphate -> CoA + 1,2-dioctadecanoyl-sn-glycerol 3-phosphate  (cytosol)

326. Lysophospholipase L1 (2-acylglycerophosphotidate, n-C18:1) (periplasm), EC 3.1.1.5
   H2O + 1-octadec-11-enoyl-sn-glycerol 3-phosphate -> H+ + Glycerol-3-phosphate + octadecenoate  (cytosol)

327. Lysophospholipase L1 (2-acylglycerophosphoethanolamine, n-C12:0) (periplasm), EC 3.1.1.5
   H2O + 1-Acyl-sn-glycero-3-phosphoethanolamine dodecanoyl -> H+ + Glycerophosphoethanolamine + ddca  (cytosol)

328. Lysophospholipase L1 (2-acylglycerophosphoethanolamine, n-C14:0) (periplasm), EC 3.1.1.5
   H2O + 1-Acyl-sn-glycero-3-phosphoethanolamine tetradecanoyl -> H+ + Glycerophosphoethanolamine + Myristic acid  (cytosol)

329. Lysophospholipase L1 (2-acylglycerophosphoethanolamine, n-C14:1) (periplasm), EC 3.1.1.5
   H2O + 1-Acyl-sn-glycero-3-phosphoethanolamine tetradec-7-enoyl -> H+ + Glycerophosphoethanolamine + tetradecenoate  (cytosol)

330. Lysophospholipase L1 (2-acylglycerophosphoethanolamine, n-C16:0) (periplasm), EC 3.1.1.5
   H2O + 1-Acyl-sn-glycero-3-phosphoethanolamine hexadecanoyl -> H+ + Palmitate + Glycerophosphoethanolamine  (cytosol)

331. Lysophospholipase L1 (2-acylglycerophosphoethanolamine, n-C16:1) (periplasm), EC 3.1.1.5
   H2O + 1-Acyl-sn-glycero-3-phosphoethanolamine hexadec-9-enoyl -> H+ + Glycerophosphoethanolamine + hexadecenoate  (cytosol)

332. Lysophospholipase L1 (2-acylglycerophosphoethanolamine, n-C18:0) (periplasm), EC 3.1.1.5
   H2O + H+ + L-2-Lysophosphatidylethanolamine -> Glycerophosphoethanolamine + ocdca  (cytosol)

333. Lysophospholipase L1 (2-acylglycerophosphoethanolamine, n-C18:1) (periplasm), EC 3.1.1.5
   H2O + L-2-Lysophosphatidylethanolamine -> H+ + Glycerophosphoethanolamine + octadecenoate  (cytosol)

334. Lysophospholipase L1 (2-acylglycerophosphoglycerol, n-C12:0) (periplasm), EC 3.1.1.5
   H2O + 1-Acyl-sn-glycero-3-phosphoglycerol dodecanoyl -> H+ + ddca + Glycerophosphoglycerol  (cytosol)

335. Glycerophosphodiester phosphodiesterase (Glycerophosphoglycerol), EC 3.1.4.46
   H2O + Glycerophosphoglycerol -> Glycerol-3-phosphate + Glycerol  (cytosol)

336. Lysophospholipase L1 (2-acylglycerophosphoglycerol, n-C14:0) (periplasm), EC 3.1.1.5
   H2O + 1-Acyl-sn-glycero-3-phosphoglycerol tetradecanoyl -> H+ + Glycerophosphoglycerol + Myristic acid  (cytosol)

337. Lysophospholipase L1 (2-acylglycerophosphoglycerol, n-C14:1) (periplasm), EC 3.1.1.5
   H2O + 1-Acyl-sn-glycero-3-phosphoglycerol tetradec-7-enoyl -> H+ + Glycerophosphoglycerol + tetradecenoate  (cytosol)

338. Lysophospholipase L1 (2-acylglycerophosphoglycerol, n-C16:0) (periplasm), EC 3.1.1.5
   H2O + 1-Acyl-sn-glycero-3-phosphoglycerol hexadecanoyl -> H+ + Palmitate + Glycerophosphoglycerol  (cytosol)

339. Lysophospholipase L1 (2-acylglycerophosphoglycerol, n-C16:1) (periplasm), EC 3.1.1.5
   H2O + 1-Acyl-sn-glycero-3-phosphoglycerol hexadec-9-enoyl -> H+ + Glycerophosphoglycerol + hexadecenoate  (cytosol)

340. Lysophospholipase L1 (2-acylglycerophosphoglycerol, n-C18:0) (periplasm), EC 3.1.1.5
   H2O + 1-Acyl-sn-glycero-3-phosphoglycerol octadecanoyl -> H+ + ocdca + Glycerophosphoglycerol  (cytosol)

341. Lysophospholipase L1 (2-acylglycerophosphoglycerol, n-C18:1) (periplasm), EC 3.1.1.5
   H2O + 1-Acyl-sn-glycero-3-phosphoglycerol octadec-11-enoyl -> H+ + Glycerophosphoglycerol + octadecenoate  (cytosol)

342. Lysophospholipase L2 (2-acylglycerophosphotidate, n-C12:0), EC 3.1.1.5
   H2O + 2-dodecanoyl-sn-glycerol 3-phosphate -> H+ + Glycerol-3-phosphate + ddca  (cytosol)

343. Lysophospholipase L2 (2-acylglycerophosphotidate, n-C14:0), EC 3.1.1.5
   H2O + 2-tetradecanoyl-sn-glycerol 3-phosphate -> H+ + Glycerol-3-phosphate + Myristic acid  (cytosol)

344. Lysophospholipase L2 (2-acylglycerophosphotidate, n-C14:1), EC 3.1.1.5
   H2O + 2-tetradec-7-enoyl-sn-glycerol 3-phosphate -> H+ + Glycerol-3-phosphate + tetradecenoate  (cytosol)

345. Lysophospholipase L2 (2-acylglycerophosphotidate, n-C16:0), EC 3.1.1.5
   H2O + 2-hexadecanoyl-sn-glycerol 3-phosphate -> H+ + Glycerol-3-phosphate + Palmitate  (cytosol)

346. Lysophospholipase L2 (2-acylglycerophosphotidate, n-C16:1), EC 3.1.1.5
   H2O + 2-hexadec-9-enoyl-sn-glycerol 3-phosphate -> H+ + Glycerol-3-phosphate + hexadecenoate  (cytosol)

347. Lysophospholipase L2 (2-acylglycerophosphotidate, n-C18:0), EC 3.1.1.5
   H2O + 2-octadecanoyl-sn-glycerol 3-phosphate -> H+ + Glycerol-3-phosphate + ocdca  (cytosol)

348. Lysophospholipase L2 (2-acylglycerophosphotidate, n-C18:1), EC 3.1.1.5
   H2O + 2-octadec-11-enoyl-sn-glycerol 3-phosphate -> H+ + Glycerol-3-phosphate + octadecenoate  (cytosol)

349. Lysophospholipase L2 (2-acylglycerophosphoethanolamine, n-C12:0), EC 3.1.1.5
   H2O + 2-Acyl-sn-glycero-3-phosphoethanolamine dodecanoyl -> H+ + Glycerophosphoethanolamine + ddca  (cytosol)

350. Lysophospholipase L2 (2-acylglycerophosphoethanolamine, n-C14:0), EC 3.1.1.5
   H2O + 2-Acyl-sn-glycero-3-phosphoethanolamine tetradecanoyl -> H+ + Glycerophosphoethanolamine + Myristic acid  (cytosol)

351. Lysophospholipase L2 (2-acylglycerophosphoethanolamine, n-C14:1), EC 3.1.1.5
   H2O + 2-Acyl-sn-glycero-3-phosphoethanolamine tetradec-7-enoyl -> H+ + Glycerophosphoethanolamine + tetradecenoate  (cytosol)

352. Lysophospholipase L2 (2-acylglycerophosphoethanolamine, n-C16:0), EC 3.1.1.5
   H2O + 2-Acyl-sn-glycero-3-phosphoethanolamine (n-C16:0) -> H+ + Palmitate + Glycerophosphoethanolamine  (cytosol)

353. Lysophospholipase L2 (2-acylglycerophosphoethanolamine, n-C16:1), EC 3.1.1.5
   H2O + 2-Acyl-sn-glycero-3-phosphoethanolamine hexadec-9-enoyl -> H+ + Glycerophosphoethanolamine + hexadecenoate  (cytosol)

354. Lysophospholipase L2 (2-acylglycerophosphoethanolamine, n-C18:0), EC 3.1.1.5
   H2O + 2-Acyl-sn-glycero-3-phosphoethanolamine (n-C18:0) -> H+ + Glycerophosphoethanolamine + ocdca  (cytosol)

355. Lysophospholipase L2 (2-acylglycerophosphoethanolamine, n-C18:1), EC 3.1.1.5
   H2O + 2-Acyl-sn-glycero-3-phosphoethanolamine octadec-11-enoyl -> H+ + Glycerophosphoethanolamine + octadecenoate  (cytosol)

356. Lysophospholipase L2 (2-acylglycerophosphoglycerol, n-C12:0), EC 3.1.1.5
   H2O + 2-Acyl-sn-glycero-3-phosphoglycerol dodecanoyl -> H+ + ddca + Glycerophosphoglycerol  (cytosol)

357. Lysophospholipase L2 (2-acylglycerophosphoglycerol, n-C14:0), EC 3.1.1.5
   H2O + 2-Acyl-sn-glycero-3-phosphoglycerol tetradecanoyl -> H+ + Glycerophosphoglycerol + Myristic acid  (cytosol)

358. Lysophospholipase L2 (2-acylglycerophosphoglycerol, n-C14:1), EC 3.1.1.5
   H2O + 2-Acyl-sn-glycero-3-phosphoglycerol tetradec-7-enoyl -> H+ + Glycerophosphoglycerol + tetradecenoate  (cytosol)

359. Lysophospholipase L2 (2-acylglycerophosphoglycerol, n-C16:0), EC 3.1.1.5
   H2O + 2-Acyl-sn-glycero-3-phosphoglycerol hexadecanoyl -> H+ + Palmitate + Glycerophosphoglycerol  (cytosol)

360. Lysophospholipase L2 (2-acylglycerophosphoglycerol, n-C16:1), EC 3.1.1.5
   H2O + 2-Acyl-sn-glycero-3-phosphoglycerol hexadec-9-enoyl -> H+ + Glycerophosphoglycerol + hexadecenoate  (cytosol)

361. Lysophospholipase L2 (2-acylglycerophosphoglycerol, n-C18:0), EC 3.1.1.5
   H2O + 2-Acyl-sn-glycero-3-phosphoglycerol octadecanoyl -> H+ + ocdca + Glycerophosphoglycerol  (cytosol)

362. Lysophospholipase L2 (2-acylglycerophosphoglycerol, n-C18:1), EC 3.1.1.5
   H2O + 2-Acyl-sn-glycero-3-phosphoglycerol octadec-11-enoyl -> H+ + Glycerophosphoglycerol + octadecenoate  (cytosol)

363. Lysyl-tRNA synthetase, EC 6.1.1.6
   ATP + L-Lysine + H+ + tRNA(Lys) -> PPi + AMP + L-Lysine-tRNA (Lys)  (cytosol)

364. murein L,D-carboxypeptidase (murein5px4p) (periplasm), EC 3.4.17.13
   H2O + two disacharide linked murein units, pentapeptide crosslinked tetrapeptide (A2pm->D-ala) (middle of chain) <-> Ala-Ala + two disacharide linked murein units, tripeptide crosslinked tetrapeptide (A2pm->D-ala) (middle of chain)  (cytosol)

365. murein L,D-carboxypeptidase (murein5p5p) (periplasm), EC 3.4.17.13
   H2O + two linked disacharide pentapeptide murein units (uncrosslinked, middle of chain) <-> Ala-Ala + two linked disacharide pentapeptide and tripeptide murein units (uncrosslinked, middle of chain)  (cytosol)

366. murein L,D-carboxypeptidase (murein5px3p) (periplasm), EC 3.4.17.13
   H2O + two disacharide linked murein units, pentapeptide corsslinked tripeptide (A2pm->A2pm) (middle of chain) <-> Ala-Ala + two disacharide linked murein units, tripeptide crosslinked tripeptide (A2pm->A2pm) (middle of chain)  (cytosol)

367. 5'-nucleotidase (dIMP), EC 3.1.3.5
   H2O + dIMP -> Phosphate + H+ + Deoxyinosine  (cytosol)

368. Nucleoside triphosphate tripolyhydrolase, EC 3.1.5.1
   H2O + GTP -> H+ + Guanosine + Triphosphate  (cytosol)

369. polyphosphate kinase, EC 2.7.4.1
   ATP + Phosphate + H+ <-> ADP + PPi  (cytosol)

370. UDP-N-acetyl-D-galactosamine pyrophosphohydrolase (periplasm), EC 3.6.1.45
   H2O + UDP-N-acetyl-D-galactosamine -> UMP + N-Acetyl-D-galactosamine 1-phosphate  (cytosol)

371. UDPMurAc(oyl-L-Ala-D-gamma-Glu-L-Lys-D-Ala-D-Ala):undecaprenyl-, EC 2.7.8.13
   Undecaprenylphosphate + UDP-N-acetylmuramoyl-L-alanyl-D-glutamyl-L-lysyl-D-alanyl-D-alanine <-> UMP + N-acetylmuramoyl-L-alanyl-D-glutamyl-L-lysyl-D-alanyl-D-alanine-diphosphoundecaprenol  (cytosol)

372. UDP-N-acetylglucosamine-N-acetylmuramyl-(pentapeptide)pyrophosphoryl-undecaprenol N-acetylglucosamine transferase, EC 2.4.1.227
   UDP-N-acetylglucosamine + N-acetylmuramoyl-L-alanyl-D-glutamyl-L-lysyl-D-alanyl-D-alanine-diphosphoundecaprenol <-> UDP + Undecaprenyl-diphospho-N-acetylmuramoyl-(N-acetylglucosamine)-L-alanyl-D-glutamyl-L-lysyl-D-alanyl-D-alanine  (cytosol)

373. Undecaprenyl-diphospho-N-acetylmuramoyl-(N-acetylglucosamine)-, EC 6.3.1.2
   ATP + NH3 + Undecaprenyl-diphospho-N-acetylmuramoyl-(N-acetylglucosamine)-L-alanyl-D-glutamyl-L-lysyl-D-alanyl-D-alanine -> ADP + Phosphate + H+ + Undecaprenyl-diphospho-N-acetylmuramoyl-(N-acetylglucosamine)-L-alanyl-D-glutaminyl-L-lysyl-D-alanyl-D-alanine  (cytosol)

374. N-acetyl-D-galactosamine 1-phosphatase (periplasm), EC 3.1.3.10
   H2O + N-Acetyl-D-galactosamine 1-phosphate -> Phosphate + H+ + N-Acetyl-D-chondrosamine  (cytosol)

375. UDP-N-acetyl-D-glucosamine pyrophosphohydrolase (periplasm), EC 3.6.1.45
   H2O + UDP-N-acetylglucosamine -> UMP + N-Acetyl-D-glucosamine1-phosphate  (cytosol)

376. UDPgalactose pyrophosphohydrolase, EC 3.6.1.45
   H2O + UDP-galactose -> UMP + D-Galactose 1-phosphate  (cytosol)

377. D-galactose 1-phosphatase, EC 3.1.3.10
   H2O + D-Galactose 1-phosphate -> Phosphate + H+ + Galactose  (cytosol)

378. UDP-D-glucuronate pyrophosphohydrolase (periplasm), EC 3.6.1.45
   H2O + UDPglucuronate -> UMP + D-Glucuronate 1-phosphate  (cytosol)

379. 1,4-alpha-glucan branching enzyme, EC 2.4.1.18
   Amylose <-> Glycogen  (cytosol)

380. cpd00155 phosphorylase, EC 2.4.1.1
   Phosphate + H+ + Glycogen <-> Glucose-1-phosphate + glycogen(n-1)  (cytosol)

381. glycogen phosphorylase, EC 2.4.1.1
   Phosphate + H+ + branching glycogen <-> Glucose-1-phosphate + glycogen(n-1)branch  (cytosol)

382. glycogen synthase (ADPGlc), EC 2.4.1.21
   ADPglucose + glycogen(n-1) <-> ADP + Glycogen  (cytosol)

383. 1,4-alpha-glucan branching enzyme (glycogen -> bglycogen), EC 2.4.1.18
   Glycogen <-> branching glycogen  (cytosol)

384. glycogen synthase (UDPGlc), EC 2.4.1.11
   UDP-glucose + glycogen(n-1) <-> UDP + Glycogen  (cytosol)

385. glutamate-5-semialdehyde dehydrogenase, EC 1.2.1.41
   NADH + L-Glutamyl 5-phosphate <-> NAD + Phosphate + L-Glutamate5-semialdehyde  (cytosol)

386. fatty-acid--CoA ligase (n-C26:0), peroxisomal, EC 6.2.1.3
   ATP + CoA + H+ + hexacosanoate -> PPi + AMP + Hexacosanoyl-CoA  (cytosol)

387. fatty-acid--CoA ligase (n-C24:0), peroxisomal, EC 6.2.1.3
   ATP + CoA + H+ + tetracosanoate -> PPi + AMP + Lignoceroyl-CoA  (cytosol)

388. fatty-acyl-ACP hydrolase, EC 3.1.2.14
   H2O + Octadecynoyl-ACP -> H+ + ACP + octadecynoate  (cytosol)

389. fatty-acid--CoA ligase (octadecynoate), EC 6.2.1.3
   ATP + CoA + H+ + octadecynoate -> PPi + AMP + Octadecynoyl-CoA  (cytosol)

390. 3-hydroxyacyl-CoA dehydratase (3-hydroxyhexacosyl-CoA), peroxisomal, EC 4.2.1.17
   H2O + trans-Hexacos-2-enoyl-CoA <-> (S)-3-Hydroxyhexacosyl-CoA  (cytosol)

391. biotin synthase, EC 2.8.1.6
   S + Dethiobiotin -> 2 H+ + BIOT  (cytosol)

392. ATP adenylyltransferase, EC 2.7.7.53
   GDP + GTP <-> Phosphate + H+ + GppppG  (cytosol)

393. ATP adenylyltransferase, EC 2.7.7.53
   Phosphate + H+ + P1-(5'-adenosyl),P4-(5'-guanosyl) tetraphosphate -> ADP + GTP  (cytosol)

394. 4-amino-5-hydroxymethyl-2-methylpyrimidine synthetase
   AIR -> Phosphate + Glycolaldehyde + Toxopyrimidine  (cytosol)

395. cytosine 5-methyltransferase, EC 2.1.1.37
   S-Adenosyl-L-methionine + Cytosine -> S-Adenosyl-homocysteine + H+ + 5-Methylcytosine  (cytosol)

396. dihydroxy-acid dehydratase (2,3-dihydroxy-3-methylpentanoate), EC 4.2.1.9
   2,3-Dihydroxy-3-methylvalerate -> H2O + (R)-2-Oxo-3-methylpentanoate  (cytosol)

397. alpha-amylase, EC 3.2.1.1
   Starch <-> Dextrin  (cytosol)

398. alpha-N-arabinofuranosidase, EC 3.2.1.55
   2 H2O + Arabinan <-> 3 L-Arabinose  (cytosol)

399. xylan 1,4-beta-xylosidase, EC 3.2.1.37
   H2O + 1,4-beta-D-Xylan <-> Xylose  (cytosol)

400. fatty-acid--CoA ligase (Iso-C16:1), EC 6.2.1.3
   ATP + CoA + Fatty acid (Iso-C16:1) -> PPi + AMP + Iso-C16:1 CoA  (cytosol)

401. fatty-acid--CoA ligase (anteiso-C17:1), EC 6.2.1.3
   ATP + CoA + Fatty acid (Anteiso-C17:1) -> PPi + AMP + Anteiso-C17:1 CoA  (cytosol)

402. fatty-acid--CoA ligase (Iso-C17:1), EC 6.2.1.3
   ATP + CoA + Fatty acid (Iso-C17:1) -> PPi + AMP + Iso-C17:1 CoA  (cytosol)

403. dCMP deaminase (CMP), EC 3.5.4.12
   H2O + CMP + H+ -> NH3 + UMP  (cytosol)

404. NAD kinase (GTP), EC 2.7.1.23
   NAD + GTP -> NADP + GDP  (cytosol)

405. NAD kinase (dGTP), EC 2.7.1.23
   NAD + dGTP -> NADP + dGDP  (cytosol)

406. NAD kinase (dTTP), EC 2.7.1.23
   NAD + TTP -> NADP + dTDP  (cytosol)

407. cob(I)alamin adenosyltransferase, EC 2.5.1.17
   H2O + ATP + Cbl <-> Phosphate + PPi + Calomide  (cytosol)

408. CDP-glycerol:poly(glycerophosphate) glycerophosphotransferase, EC 2.7.8.12
   45 CDPglycerol + N-Acetyl-beta-D-mannosaminyl-1,4-N-acetyl-D- glucosaminyldiphosphoundecaprenol -> 45 CMP + Prenol-45n teichoic acid  (cytosol)

409. Teichoic acid (unsubstituted) export, EC 3.6.3.40
   Prenol-45n teichoic acid + Peptidoglycan polymer (n-1 subunits) -> Undecaprenylphosphate + glycerol teichoic acid (n=45), linked, unsubstituted  (cytosol)

410. Teichoic acid (D-alanine substituted) export, EC 3.6.3.40
   Prenol-45n teichoic acid-alanine substituted + Peptidoglycan polymer (n-1 subunits) -> Undecaprenylphosphate + glycerol teichoic acid (n=45), linked, D-ala substituted  (cytosol)

411. palmitoyl-1-acylglycerol-3-phosphate O-acyltransferase, EC 2.3.1.51
   Palmitoyl-CoA + 1-hexadecanoyl-sn-glycerol 3-phosphate -> CoA + 1,2-dihexadecanoyl-sn-glycerol 3-phosphate  (cytosol)

412. myristoyl-1-acylglycerol-3-phosphate O-acyltransferase, EC 2.3.1.51
   Myristoyl-CoA + 1-tetradecanoyl-sn-glycerol 3-phosphate -> CoA + 1,2-ditetradecanoyl-sn-glycerol 3-phosphate  (cytosol)

413. isoheptadecanoyl-phosphatidylserine decarboxylase, EC 4.1.1.65
   CO2 + Diisoheptadecanoylphosphatidylethanolamine -> 2 H+ + Diisoheptadecanoylphosphatidylserine  (cytosol)

414. anteisoheptadecanoyl-phosphatidylserine decarboxylase, EC 4.1.1.65
   CO2 + Dianteisoheptadecanoylphosphatidylethanolamine -> 2 H+ + Dianteisoheptadecanoylphosphatidylserine  (cytosol)

415. isotetradecanoyl-phosphatidylserine decarboxylase, EC 4.1.1.65
   CO2 + Diisotetradecanoylphosphatidylethanolamine -> 2 H+ + Diisotetradecanoylphosphatidylserine  (cytosol)

416. isopentadecanoyl-phosphatidylserine decarboxylase, EC 4.1.1.65
   CO2 + Diisopentadecanoylphosphatidylethanolamine -> 2 H+ + Diisopentadecanoylphosphatidylserine  (cytosol)

417. anteisopentadecanoyl-phosphatidylserine decarboxylase, EC 4.1.1.65
   CO2 + Dianteisopentadecanoylphosphatidylethanolamine -> 2 H+ + Dianteisopentadecanoylphosphatidylserine  (cytosol)

418. isohexadecanoyl-phosphatidylserine decarboxylase, EC 4.1.1.65
   CO2 + Diisohexadecanoylphosphatidylethanolamine -> 2 H+ + Diisohexadecanoylphosphatidylserine  (cytosol)

419. isoheptadecanoyl-Diacylglycerol kinase, EC 2.7.1.107
   ATP + 1,2-Diisoheptadecanoyl-sn-glycerol -> ADP + 1,2-diisoheptadecanoyl-sn-glycerol 3-phosphate  (cytosol)

420. anteisoheptadecanoyl-Diacylglycerol kinase, EC 2.7.1.107
   ATP + 1,2-Dianteisoheptadecanoyl-sn-glycerol -> ADP + 1,2-dianteisoheptadecanoyl-sn-glycerol 3-phosphate  (cytosol)

421. isotetradecanoyl-Diacylglycerol kinase, EC 2.7.1.107
   ATP + 1,2-Diisotetradecanoyl-sn-glycerol -> ADP + 1,2-diisotetradecanoyl-sn-glycerol 3-phosphate  (cytosol)

422. isopentadecanoyl-Diacylglycerol kinase, EC 2.7.1.107
   ATP + 1,2-Diisopentadecanoyl-sn-glycerol -> ADP + 1,2-diisopentadecanoyl-sn-glycerol 3-phosphate  (cytosol)

423. anteisopentadecanoyl-Diacylglycerol kinase, EC 2.7.1.107
   ATP + 1,2-Dianteisopentadecanoyl-sn-glycerol -> ADP + 1,2-dianteisopentadecanoyl-sn-glycerol 3-phosphate  (cytosol)

424. isohexadecanoyl-Diacylglycerol kinase, EC 2.7.1.107
   ATP + 1,2-Diisohexadecanoyl-sn-glycerol -> ADP + 1,2-diisohexadecanoyl-sn-glycerol 3-phosphate  (cytosol)

425. palmitoyl-lipoteichoic acid synthesis (n=24), linked, unsubstituted, EC 2.7.8.12
   24 CDPglycerol + Diglucosyl-1,2 dipalmitoylglycerol -> 24 CMP + Palmitoyllipoteichoic acid (n=24), linked, unsubstituted  (cytosol)

426. myristoyl-lipoteichoic acid synthesis (n=24), linked, unsubstituted, EC 2.7.8.12
   24 CDPglycerol + Diglucosyl-1,2 dimyristoylglycerol -> 24 CMP + Myristoyllipoteichoic acid (n=24), linked, unsubstituted  (cytosol)

427. stearoyl-lipoteichoic acid synthesis (n=24), linked, unsubstituted, EC 2.7.8.12
   24 CDPglycerol + Diglucosyl-1,2 distearoylglycerol -> 24 CMP + Stearoyllipoteichoic acid (n=24), linked, unsubstituted  (cytosol)

428. isoheptadecanoyl-lipoteichoic acid synthesis (n=24), linked, unsubstituted, EC 2.7.8.12
   24 CDPglycerol + Diglucosyl-1,2 diisoheptadecanoylglycerol -> 24 CMP + Isoheptadecanoyllipoteichoic acid (n=24), linked, unsubstituted  (cytosol)

429. anteisoheptadecanoyl-lipoteichoic acid synthesis (n=24), linked, unsubstituted, EC 2.7.8.12
   24 CDPglycerol + Diglucosyl-1,2 dianteisoheptadecanoylglycerol -> 24 CMP + Anteisoheptadecanoyllipoteichoic acid (n=24), linked, unsubstituted  (cytosol)

430. isotetradecanoyl-lipoteichoic acid synthesis (n=24), linked, unsubstituted, EC 2.7.8.12
   24 CDPglycerol + Diglucosyl-1,2 diisotetradecanoylglycerol -> 24 CMP + Isotetradecanoyllipoteichoic acid (n=24), linked, unsubstituted  (cytosol)

431. isopentadecanoyl-lipoteichoic acid synthesis (n=24), linked, unsubstituted, EC 2.7.8.12
   24 CDPglycerol + Diglucosyl-1,2 diisopentadecanoylglycerol -> 24 CMP + Isopentadecanoyllipoteichoic acid (n=24), linked, unsubstituted  (cytosol)

432. anteisopentadecanoyl-lipoteichoic acid synthesis (n=24), linked, unsubstituted, EC 2.7.8.12
   24 CDPglycerol + Diglucosyl-1,2 dianteisopentadecanoylglycerol -> 24 CMP + Anteisopentadecanoyllipoteichoic acid (n=24), linked, unsubstituted  (cytosol)

433. isohexadecanoyl-lipoteichoic acid synthesis (n=24), linked, unsubstituted, EC 2.7.8.12
   24 CDPglycerol + Diglucosyl-1,2 diisohexadecanoylglycerol -> 24 CMP + Isohexadecanoyllipoteichoic acid (n=24), linked, unsubstituted  (cytosol)

434. fatty-acid--CoA ligase (Iso-C14:0), EC 6.2.1.3
   ATP + CoA + H+ + fa1 -> PPi + AMP + Iso-C14:0 CoA  (cytosol)

435. fatty-acid--CoA ligase (anteiso-C15:0), EC 6.2.1.3
   ATP + CoA + H+ + fa4 -> PPi + AMP + Anteiso-C15:0 CoA  (cytosol)

436. fatty-acid--CoA ligase (Iso-C15:0), EC 6.2.1.3
   ATP + CoA + H+ + fa3 -> PPi + AMP + Iso-C15:0 CoA  (cytosol)

437. fatty-acid--CoA ligase (Iso-C16:0), EC 6.2.1.3
   ATP + CoA + H+ + fa6 -> PPi + AMP + Iso-C16:0 CoA  (cytosol)

438. fatty-acid--CoA ligase (anteiso-C17:0), EC 6.2.1.3
   ATP + CoA + H+ + fa12 -> PPi + AMP + Anteiso-C17:0 CoA  (cytosol)

439. fatty-acid--CoA ligase (Iso-C17:0), EC 6.2.1.3
   ATP + CoA + H+ + fa11 -> PPi + AMP + Iso-C17:0 CoA  (cytosol)

440. S-Adenosyl-L-methionine:tRNA (guanine-N1-)-methyltransferase, EC 2.1.1.31
   S-Adenosyl-L-methionine + tRNA guanine -> S-Adenosyl-homocysteine + H+ + tRNA containing N1-methylguanine  (cytosol)

441. S-Adenosyl-L-methionine:tRNA (guanine-N7-)-methyltransferase, EC 2.1.1.33
   S-Adenosyl-L-methionine + tRNA guanine -> S-Adenosyl-homocysteine + tRNA containing N7-methylguanine  (cytosol)

442. S-Adenosyl-L-methionine:tRNA (guanosine-2'-O-)-methyltransferase, EC 2.1.1.34
   S-Adenosyl-L-methionine + tRNA guanine -> S-Adenosyl-homocysteine + H+ + tRNA containing 2'-O-methylguanosine  (cytosol)

443. rxn11599, EC 3.5.2.6
   H2O + Penicillin G -> H+ + Benzylpenicilloic acid  (cytosol)

444. 4-(phosphonooxy)threonine:NAD oxidoreductase, EC 1.1.1.262
   NAD + 4-(Phosphonooxy)-threonine <-> NADH + CO2 + 3-Amino-2-oxopropyl phosphate  (cytosol)

445. ferrochelatase
   Fe2+ + Protoporphyrin <-> Heme + 2 H+  (cytosol)

446. muconate cycloisomerase, EC 5.5.1.1
   H+ + cis,cis-Muconate <-> mucolactone  (cytosol)

447. adenine phosphoribosyltransferase, EC 2.4.2.7
   PPi + AICAR <-> PRPP + C04051  (cytosol)

448. 3-Hydroxybutyryl-CoA-hydratase
   H2O + Crotonyl-CoA <-> 3-Hydroxybutyryl-CoA  (cytosol)

449. 3-Hydroxybutyryl-CoA-reductase
   NAD + 3-Hydroxybutyryl-CoA <-> NADH + H+ + Acetoacetyl-CoA  (cytosol)

450. D-lactate dehydrogenase, EC 1.1.2.4
   D-Lactate + Menaquinone 7 -> Pyruvate + mql7  (cytosol)

451. D-lactate dehydrogenase, EC 1.1.2.4
   D-Lactate + methylmenaquinone 7 -> Pyruvate + methymenaquinol 7  (cytosol)

452. proline oxidase, EC 1.5.1.2
   L-Proline + Ubiquinone-8 -> H+ + 1-Pyrroline-5-carboxylate + Ubiquinol-8  (cytosol)

453. Peptidoglycan subunit synthesis
   2 Undecaprenyl-diphospho-N-acetylmuramoyl--N-acetylglucosamine-L-ala-D-glu-meso-2-6-diaminopimeloyl-D-ala-D-ala -> 2 H+ + 2 Bactoprenyl diphosphate + two linked disacharide pentapeptide murein units (uncrosslinked, middle of chain)  (cytosol)

454. ATP:N-acetyl-D-hexosamine 1-phosphotransferase, EC 2.7.1.162
   ATP + N-Acetyl-D-hexosamine <-> ADP + N-Acetyl-alpha-D-hexosamine 1-phosphate  (cytosol)

455. [enzyme]-S-sulfanylcysteine:tRNA-uridine sulfurtransferase(ATP-hydrolysing), EC 2.8.1.4
   ATP + tRNA uridine + C15812 <-> PPi + AMP + C15811 + tRNA containing s2U  (cytosol)

456. N-acyl-L-homoserine-lactone lactonohydrolase, EC 3.1.1.81
   H2O + N-Acyl-L-homoserine lactone <-> N-Acyl-L-homoserine  (cytosol)